Peptidoglycan recycling in Budvicia aquatica

Class: Cell wall biogenesis. Proteins placed by automatic annotation (unreviewed entries).

Member: N-acetylglucosamine kinase (EC 2.7.1.59). Genes: nagK (CRN84_18645, A0A2C6DQX0)
  N-acetyl-D-glucosamine + ATP = N-acetyl-D-glucosamine 6-phosphate + ADP + H(+) [RHEA:17417]
Member: anhydro-N-acetylmuramic acid kinase (EC 2.7.1.170). Genes: anmK (CRN84_16065, A0A2C6DPL7)
  1,6-anhydro-N-acetyl-beta-muramate + ATP + H2O = N-acetyl-D-muramate 6-phosphate + ADP + H(+) [RHEA:24952]
Member: N-acetylmuramic acid 6-phosphate etherase (EC 4.2.1.126). Genes: murQ (CRN84_17420, A0A2C6DRA6), murQ (CRN84_24685, A0A2C6DUY4)
  N-acetyl-D-muramate 6-phosphate + H2O = N-acetyl-D-glucosamine 6-phosphate + (R)-lactate [RHEA:26410]
Member: UDP-N-acetylmuramate L-alanyl-gamma-D-glutamyl-meso-2,6-diaminoheptanedioate ligase (EC 6.3.2.45). Genes: mpl (CRN84_06340, A0A2C6BXW4)
  UDP-N-acetyl-alpha-D-muramate + L-alanyl-gamma-D-glutamyl-meso-2,6-diaminopimelate + ATP = UDP-N-acetyl-alpha-D-muramoyl-L-alanyl-gamma-D-glutamyl-meso-2,6-diaminopimelate + ADP + phosphate + H(+) [RHEA:29563]
Other members. Genes: nagZ (CRN84_18680, A0A2C6DQX1)
